Pathway: beta-Alanine metabolism - Tenacibaculum maritimum
KEGG pathway tmar00410
Organism: Tenacibaculum maritimum (Prokaryotes > Bacteria > Bacteroidota > Tenacibaculum)
The steps and any description are KEGG's general ones. This genome's genes are matched to them by orthology.
Class: Metabolism > Metabolism of other amino acids

Reactions:
* beta-Alanine => Pantothenate. ATP + (R)-Pantoate + beta-Alanine <=> AMP + Diphosphate + Pantothenate (R02473, EC 6.3.2.1). Catalysed by pantoate--beta-alanine ligase: panC (MARIT_0278).
* L-Aspartate => beta-Alanine. L-Aspartate <=> beta-Alanine + CO2 (R00489, EC 4.1.1.11). Catalysed by aspartate 1-decarboxylase: panD (MARIT_0279).
* 3-Aminopropanal => beta-Alanine. 3-Aminopropanal + NAD+ + H2O <=> beta-Alanine + NADH + H+ (R00904, EC 1.2.1.3). Catalysed by aldehyde dehydrogenase (NAD+): aldH (MARIT_0525).
* 4-Aminobutyraldehyde => 4-Aminobutanoate. 4-Aminobutyraldehyde + NAD+ + H2O <=> 4-Aminobutanoate + NADH + H+ (R02549, EC 1.2.1.3). Catalysed by aldehyde dehydrogenase (NAD+): aldH.
